Organism: Flavobacterium sediminis. Proteins placed by automatic annotation (unreviewed entries).

Sub-pathway: L-proline from L-glutamate 5-semialdehyde
Step 1 of 1: pyrroline-5-carboxylate reductase (EC 1.5.1.2). Genes: proC (DI487_01750, A0A2U8QRD8)
  L-proline + NADP(+) = (S)-1-pyrroline-5-carboxylate + NADPH + 2 H(+) [RHEA:14109]
  L-proline + NAD(+) = (S)-1-pyrroline-5-carboxylate + NADH + 2 H(+) [RHEA:14105]

Not placed at a step:
Other members. Genes: rocD (DI487_11970, A0A2U8QWB5)

Pathway: L-proline biosynthesis (amino-acid biosynthesis) in Flavobacterium sediminis.
